Lysine metabolism in Actinomyces georgiae DSM 6843
Subsystem of AGORA2 Actinomyces georgiae DSM 6843, a genome-scale metabolic model of Actinomyces georgiae DSM 6843, version 2.01. It holds 9 reactions and 8 genes.

1. Lysine biosynthesis AAA pathway 2/AcetylCoA to Lysine (ACCOALYS2)
   N2-Acetyl-L-aminoadipyl-delta-phosphate + Nicotinamide adenine dinucleotide phosphate - reduced -> N2-Acetyl-L-aminoadipate semialdehyde + Nicotinamide adenine dinucleotide phosphate + hydrogenphosphate  (cytosol)
   Genes: g.207006.CDS.603
   MetaNetX MNXR22677

2. dihydrodipicolinate synthase (DHDPS), EC 4.3.3.7
   L-Aspartate 4-semialdehyde + Pyruvate -> 2,3-Dihydrodipicolinate + 2 Water + proton  (cytosol)
   Genes: g.207006.CDS.1185
   MetaNetX MNXR1557

3. dihydrodipicolinate reductase (NADPH) (DHDPRy), EC 1.3.1.26
   2,3-Dihydrodipicolinate + proton + Nicotinamide adenine dinucleotide phosphate - reduced -> Nicotinamide adenine dinucleotide phosphate + 2,3,4,5-Tetrahydrodipicolinate  (cytosol)
   Genes: g.207006.CDS.1680
   MetaNetX MNXR1556

4. tetrahydrodipicolinate succinylase (THDPS), EC 2.3.1.117
   Water + Succinyl-CoA + 2,3,4,5-Tetrahydrodipicolinate -> Coenzyme A + N-Succinyl-2-L-amino-6-oxoheptanedioate  (cytosol)
   Genes: g.207006.CDS.1133 or g.207006.CDS.1133
   MetaNetX MNXR5036

5. succinyldiaminopimelate transaminase (SDPTA), EC 2.6.1.17
   2-Oxoglutarate + N-Succinyl-LL-2,6-diaminoheptanedioate <-> L-glutamate + N-Succinyl-2-L-amino-6-oxoheptanedioate  (cytosol)
   Genes: g.207006.CDS.1812
   MetaNetX MNXR32377

6. L-2-Amino-6-oxopimelate conversion to 2,3,4,5-Tetrahydrodipicolinate (spontaneous) (L2A6ODs)
   L-2-Amino-6-oxopimelate -> Water + proton + 2,3,4,5-Tetrahydrodipicolinate  (cytosol)
   MetaNetX MNXR15641

7. succinyl-diaminopimelate desuccinylase (SDPDS), EC 3.5.1.18
   Water + N-Succinyl-LL-2,6-diaminoheptanedioate -> LL-2,6-Diaminoheptanedioate + Succinate  (cytosol)
   Genes: g.207006.CDS.533
   MetaNetX MNXR4792

8. diaminopimelate epimerase (DAPE), EC 5.1.1.7
   LL-2,6-Diaminoheptanedioate <-> meso-2,6-Diaminoheptanedioate  (cytosol)
   Genes: g.207006.CDS.1352
   MetaNetX MNXR1432

9. diaminopimelate decarboxylase (DAPDC), EC 4.1.1.20
   meso-2,6-Diaminoheptanedioate + proton -> Carbon dioxide + L-lysine  (cytosol)
   Genes: g.207006.CDS.1335
   MetaNetX MNXR1430

Genes: g.207006.CDS.603, g.207006.CDS.1335, g.207006.CDS.1352, g.207006.CDS.1680, g.207006.CDS.1185, g.207006.CDS.533, g.207006.CDS.1812, g.207006.CDS.1133